L-arginine biosynthesis in Aspergillus tanneri

Class: Amino-acid biosynthesis. Proteins placed by automatic annotation (unreviewed entries).

Sub-pathway: L-arginine from L-ornithine and carbamoyl phosphate
Step 3 of 3: argininosuccinate lyase (EC 4.3.2.1). Genes: EYZ11_002067 (A0A4S3JRW1)
  2-(N(omega)-L-arginino)succinate = fumarate + L-arginine [RHEA:24020]

Sub-pathway: N(2)-acetyl-L-ornithine from L-glutamate
Step 1 of 4: amino-acid N-acetyltransferase (EC 2.3.1.1). Genes: EYZ11_002823 (A0A4S3JS24)
  L-glutamate + acetyl-CoA = N-acetyl-L-glutamate + CoA + H(+) [RHEA:24292]
Step 1 of 4: amino-acid N-acetyltransferase (EC 2.3.1.1); glutamate N-acetyltransferase (EC 2.3.1.35). Genes: EYZ11_003096 (A0A4S3JRD2)
  L-glutamate + acetyl-CoA = N-acetyl-L-glutamate + CoA + H(+) [RHEA:24292]
  N(2)-acetyl-L-ornithine + L-glutamate = N-acetyl-L-glutamate + L-ornithine [RHEA:15349]

Not placed at a step:
Other members. Genes: EYZ11_007862 (A0A4S3JC50), EYZ11_008212 (A0A4S3JD86), EYZ11_003427 (A0A4S3JN76)
